Organism: Raphanus raphanistrum
Source: PlantRegMap
Method: promoter scan with the factor's binding motif, no further support

Genes with the motif in their promoter (328):
RrC10061_p1, RrC1010_p3, RrC10126_p1, RrC10165_p2, RrC101_p3, RrC1020_p2, RrC1034_p10, RrC10374_p1, RrC10387_p1, RrC1038_p3, RrC10452_p1, RrC10639_p2, RrC10644_p1, RrC10703_p1, RrC10807_p1, RrC1099_p5, RrC11031_p1, RrC1116_p1, RrC11181_p3, RrC1124_p7, RrC1128_p2, RrC11371_p1, RrC11410_p1, RrC1148_p2, RrC1150_p3,
RrC1158_p3, RrC11639_p2, RrC11857_p2, RrC1193_p5, RrC11947_p2, RrC1220_p3, RrC12249_p1, RrC12378_p2, RrC12396_p1, RrC1253_p4, RrC12679_p1, RrC128_p3, RrC130_p6, RrC13502_p2, RrC13509_p3, RrC1352_p2, RrC135_p3, RrC13640_p2, RrC13660_p2, RrC13677_p1, RrC13934_p2, RrC14013_p2, RrC14065_p1, RrC14257_p1, RrC14512_p1,
RrC1459_p1, RrC1462_p2, RrC1477_p2, RrC14783_p1, RrC1490_p7, RrC14928_p1, RrC14934_p1, RrC151_p8, RrC15204_p1, RrC153_p5, RrC15532_p1, RrC15584_p1, RrC15620_p1, RrC15775_p1, RrC1577_p2, RrC15811_p1, RrC159_p2, RrC1605_p3, RrC16277_p1, RrC16516_p1, RrC16545_p1, RrC1658_p3, RrC165_p9, RrC16705_p1, RrC1672_p1,
RrC16850_p1, RrC16907_p2, RrC174_p4, RrC17520_p1, RrC17527_p1, RrC176_p7, RrC17776_p2, RrC17844_p1, RrC17862_p1, RrC1789_p5, RrC1789_p6, RrC18112_p2, RrC1823_p2, RrC1839_p2, RrC1846_p1, RrC18488_p1, RrC1881_p6, RrC1897_p4, RrC19063_p1, RrC19078_p2, RrC19105_p1, RrC1913_p3, RrC1915_p5, RrC19416_p1, RrC1953_p2,
RrC1958_p7, RrC19725_p1, RrC19766_p1, RrC198_p7, RrC2008_p4, RrC2027_p2, RrC20319_p1, RrC2044_p2, RrC2045_p4, RrC204_p5, RrC20698_p1, RrC206_p1, RrC2092_p5, RrC209_p6, RrC20_p15, RrC20_p16, RrC2109_p1, RrC21193_p1, RrC2140_p2, RrC21602_p1, RrC21708_p1, RrC21759_p1, RrC2181_p1, RrC2189_p3, RrC2217_p3,
RrC2242_p1, RrC2275_p2, RrC22815_p1, RrC22816_p1, RrC228_p8, RrC23000_p1, RrC2369_p1, RrC23810_p1, RrC24137_p1, RrC2415_p2, RrC2417_p4, RrC2420_p2, RrC24495_p1, RrC2460_p1, RrC24646_p1, RrC246_p2, RrC2480_p1, RrC249_p4, RrC25178_p1, RrC2521_p2, RrC2524_p1, RrC2526_p1, RrC25279_p1, RrC2552_p3, RrC2563_p2,
RrC258_p2, RrC2626_p3, RrC2642_p3, RrC2682_p2, RrC26_p11, RrC27362_p1, RrC2757_p2, RrC27608_p1, RrC2786_p2, RrC27_p1, RrC2817_p1, RrC2828_p3, RrC2846_p3, RrC284_p4, RrC2858_p1, RrC285_p4, RrC28617_p1, RrC2874_p4, RrC28768_p1, RrC290_p8, RrC291_p3, RrC291_p4, RrC29514_p1, RrC2981_p2, RrC2_p11,
RrC2_p15, RrC3016_p2, RrC303_p8, RrC3044_p2, RrC3097_p1, RrC3100_p2, RrC3136_p4, RrC315_p2, RrC3174_p1, RrC3190_p2, RrC3202_p1, RrC3242_p2, RrC3268_p2, RrC334_p9, RrC3352_p1, RrC3365_p1, RrC3505_p3, RrC351_p2, RrC3540_p4, RrC3545_p3, RrC3569_p1, RrC36217_p1, RrC36808_p1, RrC3696_p1, RrC3703_p2,
RrC3767_p1, RrC378_p2, RrC37_p14, RrC3806_p3, RrC380_p14, RrC3838_p1, RrC38621_p1, RrC3862_p1, RrC3863_p1, RrC3896_p5, RrC391_p5, RrC398_p1, RrC3_p2, RrC4002_p1, RrC4070_p3, RrC4079_p2, RrC4098_p1, RrC414_p2, RrC4156_p1, RrC4188_p3, RrC4206_p4, RrC4209_p2, RrC4225_p2, RrC4263_p2, RrC426_p5,
RrC4313_p7, RrC4346_p2, RrC44_p6, RrC4587_p1, RrC4622_p2, RrC4674_p1, RrC4689_p1, RrC475_p3, RrC4800_p2, RrC4915_p2, RrC5027_p1, RrC5095_p1, RrC513_p6, RrC5160_p3, RrC5256_p2, RrC5332_p2, RrC5356_p2, RrC5408_p1, RrC5458_p1, RrC546_p6, RrC546_p7, RrC54_p4, RrC5510_p2, RrC5653_p1, RrC566_p6,
RrC570_p1, RrC5723_p2, RrC5756_p2, RrC5900_p3, RrC5930_p3, RrC5937_p2, RrC6056_p2, RrC6133_p2, RrC620_p7, RrC626_p2, RrC628_p8, RrC6337_p1, RrC6356_p1, RrC644_p8, RrC6559_p1, RrC6589_p2, RrC6589_p3, RrC6690_p1, RrC66_p11, RrC6714_p1, RrC677_p3, RrC6790_p2, RrC6869_p2, RrC688_p4, RrC6960_p1,
RrC7059_p1, RrC708_p4, RrC719_p1, RrC7244_p4, RrC7264_p1, RrC7274_p1, RrC7283_p1, RrC737_p7, RrC7385_p3, RrC7533_p1, RrC754_p3, RrC7553_p1, RrC777_p8, RrC7841_p2, RrC7864_p1, RrC7867_p1, RrC7973_p1, RrC807_p10, RrC8085_p2, RrC813_p2, RrC8166_p2, RrC8232_p1, RrC825_p3, RrC8274_p2, RrC8306_p1,
RrC8310_p3, RrC832_p2, RrC837_p5, RrC8417_p1, RrC848_p2, RrC8518_p1, RrC8584_p1, RrC85_p13, RrC85_p3, RrC8639_p1, RrC8689_p1, RrC8819_p1, RrC892_p6, RrC9010_p1, RrC9028_p2, RrC9067_p1, RrC9157_p1, RrC9281_p2, RrC9425_p1, RrC942_p2, RrC9466_p2, RrC947_p2, RrC9507_p2, RrC9572_p3, RrC969_p5,
RrC969_p6, RrC9710_p1, RrC9799_p3

Regulon: RrC131_p10 targets
